Clusters of the STRING functional association network
Organism: Yarrowia lipolytica CLIB122

Mitochondrial outer membrane translocase complex: YALI0_A16868g, YALI0_F31207g, YALI0_C11011g, YALI0_B10362g, YALI0_A07084g
ERMES complex: MDM34, MMM1-2, MDM10, MMM1-1, MDM12
MICOS complex: MIC60, YALI0_F25509g, YALI0_E06853g, YALI0_D18744g, YALI0_B17710g
Mixed, incl. Alcohol acetyltransferase, and Basic region leucin zipper: YALI0_F18810g, YALI0_F10054g, YALI0_F03388g, YALI0_E32483g, YALI0_D19272g, YALI0_D04466g, COA3, YALI0_F21450g
Proton-transporting ATP synthase complex assembly: YALI0_F19756g, ATP23, YALI0_E05181g, ATP25, YALI0_C19448g, YALI0_B17314g
NMS complex, and MIS12/MIND type complex: YALI0_F06138g, NUF2, YALI0_E29381g, YALI0_E03498g, SPC24, YALI0_D21560g, YALI0_C23925g, NDC80, YALI0_B04466g, SPC25, YALI0_A10945g
Inositol transporters, and Phosphoesterase: YALI0_F29678g, YALI0_A08998g, YALI0_F25773g, YALI0_F25553g, YALI0_F23903g, YALI0_F20922g, YALI0_F19118g, YALI0_F18084g, YALI0_F06776g, YALI0_F00462g, YALI0_E31603g, YALI0_E23287g, YALI0_E20427g, YALI0_E18436g, YALI0_E11473g, YALI0_E01914g, YALI0_D20350g, YALI0_D18986g, YALI0_D18876g, YALI0_D16907g, YALI0_D00132g, YALI0_C16522g, YALI0_C16225g, YALI0_C05621g, YALI0_C02541g, YALI0_B21230g, YALI0_B17138g, YALI0_B06391g, YALI0_B01342g, YALI0_A17149g, YALI0_A14212g, YALI0_A10593g, YALI0_A01958g
Sugar/inositol transporter: YALI0_A08998g, YALI0_F25553g, YALI0_F23903g, YALI0_F18084g, YALI0_F06776g, YALI0_F00462g, YALI0_E31603g, YALI0_E23287g, YALI0_E20427g, YALI0_D00132g, YALI0_B21230g, YALI0_B17138g, YALI0_B06391g, YALI0_A14212g, YALI0_A01958g
Sugar/inositol transporter: YALI0_A08998g, YALI0_F23903g, YALI0_F18084g, YALI0_F06776g, YALI0_F00462g, YALI0_D00132g, YALI0_B21230g, YALI0_B17138g, YALI0_B06391g, YALI0_A01958g
Polyol transmembrane transport, and Sugar transmembrane transporter activity: YALI0_A08998g, YALI0_F23903g, YALI0_F18084g, YALI0_F00462g, YALI0_B21230g
Sugar/inositol transporter: YALI0_F06776g, YALI0_D00132g, YALI0_B17138g, YALI0_B06391g, YALI0_A01958g
Ndc80 complex: NUF2, SPC24, NDC80, SPC25, YALI0_A10945g
Inositol transporters, and Potassium transporter: YALI0_F29678g, YALI0_F25773g, YALI0_F20922g, YALI0_F19118g, YALI0_E18436g, YALI0_E11473g, YALI0_E01914g, YALI0_D20350g, YALI0_D18986g, YALI0_D16907g, YALI0_C16225g, YALI0_C05621g, YALI0_C02541g, YALI0_A17149g, YALI0_A10593g
Mixed, incl. Potassium transporter, and Phosphoesterase: YALI0_F25773g, YALI0_F19118g, YALI0_E11473g, YALI0_D18986g, YALI0_D16907g
ATPase inhibitor activity, and Inositol transporters: YALI0_F29678g, YALI0_E01914g, YALI0_C05621g, YALI0_C02541g, YALI0_A17149g, YALI0_A10593g
Mixed, incl. Protein kinase CK2 complex, and Choline transporter-like: YALI0_F28105g, YALI0_F23507g, YALI0_E20955g, YALI0_E20867g, YALI0_E20537g, YALI0_D22682g, YALI0_D16863g, PNS1, YALI0_C19682g, YALI0_B18700g, YALI0_B02970g, YALI0_A10296g
Protein kinase CK2 complex: YALI0_E20955g, YALI0_E20867g, YALI0_D16863g, YALI0_B18700g, YALI0_B02970g
Haloacid dehalogenase-like hydrolase, and GAT domain superfamily: YALI0_E20515g, YALI0_D02519g, YALI0_C14564g, YALI0_C05489g, YALI0_A15081g
Mixed, incl. Protein insertion into membrane, and EMC complex: YALI0_F32021g, YALI0_F22627g, YALI0_F19888g, YALI0_F17798g, YALI0_F17732g, YALI0_F17424g, YALI0_F15873g, YALI0_F13761g, YALI0_F13387g, YALI0_F10131g, YALI0_F08107g, YALI0_F07887g, YALI0_F04554g, GET3, YALI0_E31383g, YALI0_E27412g, YALI0_E21670g, GET1, YALI0_E19558g, YALI0_E19052g, YALI0_E18524g, YALI0_E14575g, YALI0_E05577g, YALI0_E04378g, YALI0_E02574g, YALI0_D23441g, YALI0_D17710g, YALI0_D14454g, YALI0_D14344g, YALI0_D05599g, YALI0_D04290g, YALI0_C23188g, YALI0_C21318g, YALI0_C18711g, YALI0_C13794g, YALI0_C11858g, YALI0_C09328g, YALI0_C07172g, YALI0_B23012g, YALI0_B20988g, YALI0_B20944g, YALI0_B20284g, YALI0_B14685g, YALI0_B13332g, YALI0_B05808g, YALI0_B04510g, YALI0_B04444g, YALI0_A21010g, YALI0_A20394g, YALI0_A10274g, YALI0_A07106g, YALI0_A05951g
Mostly uncharacterized, incl. Spliceosomal snRNP assembly, and Domain of unknown function DUF3533: YALI0_F19888g, YALI0_F17732g, YALI0_F17424g, YALI0_F13761g, YALI0_F10131g, YALI0_F08107g, YALI0_F07887g, YALI0_F04554g, YALI0_E31383g, YALI0_E19052g, YALI0_E18524g, YALI0_E05577g, YALI0_E04378g, YALI0_E02574g, YALI0_D17710g, YALI0_C21318g, YALI0_C18711g, YALI0_C13794g, YALI0_C07172g, YALI0_B20988g, YALI0_B20944g, YALI0_B20284g, YALI0_B14685g, YALI0_B04510g, YALI0_A20394g, YALI0_A07106g, YALI0_A05951g
Mixed, incl. SMN complex, and Septin collar: YALI0_F17732g, YALI0_F10131g, YALI0_F08107g, YALI0_F07887g, YALI0_E19052g, YALI0_E18524g, YALI0_E02574g, YALI0_D17710g, YALI0_C21318g, YALI0_C13794g, YALI0_C07172g, YALI0_B20988g, YALI0_B20284g, YALI0_B14685g, YALI0_A07106g
Mixed, incl. SMN complex, and Septin collar: YALI0_F08107g, YALI0_F07887g, YALI0_E19052g, YALI0_E18524g, YALI0_E02574g, YALI0_D17710g, YALI0_C21318g, YALI0_B20988g, YALI0_B14685g, YALI0_A07106g
SMN complex, and Septin collar: YALI0_F07887g, YALI0_E19052g, YALI0_E18524g, YALI0_E02574g, YALI0_B20988g
Mixed, incl. BSD domain, and Regulation of steroid metabolic process: YALI0_F13761g, YALI0_F04554g, YALI0_E04378g, YALI0_C18711g, YALI0_A20394g
Mixed, incl. EMC complex, and Protein insertion into membrane: YALI0_F32021g, YALI0_F22627g, YALI0_F17798g, YALI0_F15873g, YALI0_F13387g, GET3, YALI0_E27412g, YALI0_E21670g, GET1, YALI0_E19558g, YALI0_E14575g, YALI0_D23441g, YALI0_D14454g, YALI0_D14344g, YALI0_D05599g, YALI0_D04290g, YALI0_C23188g, YALI0_C11858g, YALI0_C09328g, YALI0_B23012g, YALI0_B13332g, YALI0_B05808g, YALI0_B04444g, YALI0_A21010g, YALI0_A10274g
Mixed, incl. TRC complex, and Protein YTP1-like, C-terminal: YALI0_F17798g, GET3, GET1, YALI0_E19558g, YALI0_D23441g, YALI0_D14454g, YALI0_D14344g, YALI0_C11858g, YALI0_C09328g, YALI0_B23012g, YALI0_B05808g, YALI0_B04444g
TRC complex, and GET complex: GET3, GET1, YALI0_D14344g, YALI0_C09328g, YALI0_B05808g
EMC complex, and Protein insertion into membrane from inner side: YALI0_F32021g, YALI0_F22627g, YALI0_F15873g, YALI0_F13387g, YALI0_E27412g, YALI0_E21670g, YALI0_E14575g, YALI0_D05599g, YALI0_D04290g, YALI0_C23188g, YALI0_A21010g, YALI0_A10274g
EMC complex: YALI0_E21670g, YALI0_E14575g, YALI0_C23188g, YALI0_A21010g, YALI0_A10274g
Protein insertion into membrane from inner side: YALI0_F32021g, YALI0_F15873g, YALI0_F13387g, YALI0_E27412g, YALI0_D04290g
Mixed, incl. BTB/POZ domain, and Interleukin-1 signaling: YALI0_F30217g, YALI0_F14399g, YALI0_F10747g, YALI0_F02167g, YALI0_E17853g, YALI0_E16016g, YALI0_E08228g, YALI0_E00110g, YALI0_D18832g, YALI0_D08734g, YALI0_C22990g, YALI0_C12859g, YALI0_B18964g, YALI0_B18458g, YALI0_B12716g, YALI0_B12408g, YALI0_B07403g, YALI0_A20966g, YALI0_A06347g, YALI0_A05005g, YALI0_A04785g, YALI0_A14839g
Mixed, incl. SDR-like Ig domain, and Carboxylesterase, type B: YALI0_F30855g, YALI0_F26301g, YALI0_F15653g, YALI0_F12617g, YALI0_F10901g, YALI0_E31889g, YALI0_E24277g, YALI0_E22550g, YALI0_E22088g, YALI0_E19426g, YALI0_E05995g, YALI0_D19602g, YALI0_D15510g, YALI0_D06479g, YALI0_D03740g, NST1, YALI0_C09031g, PFF1_YARLI, YALI0_C00781g, YALI0_C00231g, YALI0_B21186g, YALI0_B18634g, YALI0_B05258g, SHE3, YALI0_B01782g, YALI0_A20416g, YALI0_A14366g, YALI0_A07623g, LIP3, LIP1, YALI0_E22572g
Mixed, incl. SDR-like Ig domain, and Carboxylesterase, type B: YALI0_F30855g, YALI0_F26301g, YALI0_F15653g, YALI0_F12617g, YALI0_F10901g, YALI0_E31889g, YALI0_E24277g, YALI0_E22550g, YALI0_E05995g, YALI0_D19602g, YALI0_D15510g, YALI0_D03740g, NST1, YALI0_C09031g, PFF1_YARLI, YALI0_C00781g, YALI0_C00231g, YALI0_B21186g, YALI0_B18634g, YALI0_B05258g, SHE3, YALI0_B01782g, YALI0_A20416g, LIP3, LIP1, YALI0_E22572g
Mixed, incl. BTB/POZ domain, and Kinesins: YALI0_F14399g, YALI0_F10747g, YALI0_F02167g, YALI0_E16016g, YALI0_E00110g, YALI0_D18832g, YALI0_D08734g, YALI0_C22990g, YALI0_C12859g, YALI0_B18964g, YALI0_B12408g, YALI0_B07403g, YALI0_A06347g, YALI0_A05005g, YALI0_A04785g
Mixed, incl. SDR-like Ig domain, and Carboxylesterase, type B: YALI0_F30855g, YALI0_F15653g, YALI0_F10901g, YALI0_E31889g, YALI0_E24277g, YALI0_E22550g, YALI0_E05995g, YALI0_D19602g, YALI0_D03740g, NST1, YALI0_C09031g, PFF1_YARLI, YALI0_C00231g, YALI0_B21186g, YALI0_B18634g, YALI0_B01782g, LIP3, LIP1, YALI0_E22572g
Carboxylesterase, type B, and SDR-like Ig domain: YALI0_F10901g, YALI0_E31889g, YALI0_E22550g, YALI0_E05995g, YALI0_D19602g, YALI0_D03740g, YALI0_C09031g, PFF1_YARLI, YALI0_C00231g, YALI0_B21186g, LIP3, LIP1, YALI0_E22572g
Mixed, incl. Peptidase M28 family, and Carboxylesterase, type B: YALI0_E31889g, YALI0_E05995g, YALI0_D19602g, YALI0_C09031g, PFF1_YARLI, YALI0_B21186g, LIP3
Mixed, incl. Long-chain fatty acid-CoA ligase activity, and ARF-like small GTPases: YALI0_F02167g, YALI0_E16016g, YALI0_C12859g, YALI0_B12408g, YALI0_A05005g
Mixed, incl. Copper acquisition factor BIM1-like, and Domain of unknown function DUF202: YALI0_E22088g, YALI0_E19426g, YALI0_D06479g, YALI0_A14366g, YALI0_A07623g
Citrate cycle (TCA cycle), and Lysine biosynthesis: LYS5, LYS1, YALI0_F20702g, YALI0_F05962g, YALI0_F05038g, YALI0_F04095g, YALI0_E34793g, YALI0_E33517g, YALI0_E29667g, YALI0_E27005g, YALI0_E24013g, YALI0_E18634g, YALI0_E16929g, YALI0_E14949g, YALI0_E14190g, YALI0_E05137g, LYS4, PRPC_YARLI, YALI0_E01232g, YALI0_E00638g, YALI0_D24431g, YALI0_D23815g, YALI0_D23683g, YALI0_D23397g, YALI0_D22891g, YALI0_D20768g, YALI0_D16753g, YALI0_D11374g, YALI0_D10593g, YALI0_D09361g, YALI0_D08690g, YALI0_D06325g, YALI0_D06303g, YALI0_D04741g, YALI0_C24101g, YALI0_C18645g, YALI0_C16995g, YALI0_C06776g, YALI0_C00473g, YALI0_B09845g, YALI0_B07359g, YALI0_B02178g, YALI0_B01980g, YALI0_A14784g
